Propanoate metabolism in Hamiltonella defensa subsp. Acyrthosiphon pisum (strain 5AT)
Subsystem of Path2Models BMID000000140873, a genome-scale metabolic model of Hamiltonella defensa subsp. Acyrthosiphon pisum (strain 5AT). It holds 5 reactions and 8 genes.
The model assigns no subsystems; reactions are grouped by the KEGG pathway of their KEGG reaction, so a group may be only a fragment of its pathway. Arrows are two-way because the pipeline did not curate directions.

- H(+) + malonyl-CoA(5-) + ADP + phosphate <-> acetyl-CoA(4-) + ATP + bicarbonate in the intracellular. Acetyl-CoA:carbon-dioxide ligase (ADP-forming) (EC 6.4.1.2), encoded by accC or accB or accA or accD.
- ATP + propionate <-> propanoyl phosphate + ADP in the intracellular. ATP:propanoate phosphotransferase (EC 2.7.2.1, 2.7.2.15), encoded by HDEF_RS07320.
- CoA + propanoyl phosphate <-> propionyl-CoA(4-) + phosphate in the intracellular. propanoyl-CoA:phosphate propanoyltransferase (EC 2.3.1.8, 2.3.1.n10), encoded by pta.
- ADP + phosphate + succinyl-CoA(5-) <-> CoA + succinate(2-) + ATP in the intracellular. Succinate:CoA ligase (ADP-forming) (EC 6.2.1.4, 6.2.1.5), encoded by sucC or sucD.
- H(+) + CoA + succinate(2-) + GTP <-> GDP(2-) + phosphate + succinyl-CoA(5-) in the intracellular. Succinate:CoA ligase (GDP-forming) (EC 6.2.1.4), encoded by sucC or sucD.